EMBL GEMs Rhodoferax saidenbachensis DSM 22694: Transport, Inner Membrane (part 2 of 2)
Organism: Rhodoferax saidenbachensis DSM 22694
173 reactions and 129 genes.
The model file names no subsystems; reactions are grouped by the subsystem or pathway that their identifiers have in BiGG, VMH, KEGG or MetaCyc, so a group may be only a fragment of its pathway.

92. D-Malate transport via proton symport (2 H) (periplasm) (MALDt2_2pp)
   2 H+ [periplasm] + D-Malate [periplasm] => 2 H+ [cytosol] + D-Malate [cytosol]
   Genes: WP_029708813.1

93. Malate transport via proton symport (2 H) (periplasm) (MALt2_2pp)
   2 H+ [periplasm] + L-Malate [periplasm] => 2 H+ [cytosol] + L-Malate [cytosol]
   Genes: WP_029708813.1

94. Methanol reversible transport via diffusion (periplasm) (MEOHtrpp)
   Methanol [periplasm] <=> Methanol [cytosol]
   Genes: none (spontaneous)

95. L-methionine transport via ABC system (periplasm) (METabcpp)
   ATP [cytosol] + H2O [cytosol] + L-Methionine [periplasm] => ADP [cytosol] + H+ [cytosol] + L-Methionine [cytosol] + Phosphate [cytosol]
   Genes: (WP_029706400.1 and WP_029706401.1) or (WP_029706399.1 and WP_029706400.1 and WP_029706401.1) or (WP_029706002.1 and WP_029706003.1 and WP_029706005.1 and WP_029706006.1)

96. Methanesulfonate transport via ABC system (periplasm) (MSO3abcpp)
   ATP [cytosol] + H2O [cytosol] + Methanesulfonate [periplasm] => ADP [cytosol] + H+ [cytosol] + Methanesulfonate [cytosol] + Phosphate [cytosol]
   Genes: (WP_029706391.1 and WP_029706392.1 and WP_029706393.1) or (WP_029706403.1 and WP_029706408.1 and WP_037246687.1) or (WP_029706403.1 and WP_037246687.1 and WP_081708555.1)

97. Nicotinic acid uptake (periplasm) (NACtpp)
   Nicotinate [periplasm] => Nicotinate [cytosol]

98. Nickel transport out via antiport (periplasm) (NI2t4pp)
   Nickel [cytosol] + H+ [periplasm] + Potassium [periplasm] => H+ [cytosol] + Potassium [cytosol] + Nickel [periplasm]

99. NMN transport via NMN glycohydrolase (periplasm) (NMNt7pp), EC 3.2.2.14
   H2O [cytosol] + NMN [periplasm] => H+ [cytosol] + Nicotinamide [cytosol] + Alpha-D-Ribose 5-phosphate [cytosol]

100. Nitrate transport via ABC system (periplasm) (NO3abcpp), EC 3.6.3.26
   ATP [cytosol] + H2O [cytosol] + Nitrate [periplasm] => ADP [cytosol] + H+ [cytosol] + Nitrate [cytosol] + Phosphate [cytosol]
   Genes: WP_029708535.1 and WP_029708537.1

101. Oxaloacetate transport via proton symport 2 H  periplasm (OAAt2_2pp)
   2 H+ [periplasm] + Oxaloacetate [periplasm] => 2 H+ [cytosol] + Oxaloacetate [cytosol]
   Genes: WP_029708813.1

102. Orotate transport via proton symport (2 H) (periplasm) (OROTt2_2pp)
   2 H+ [periplasm] + Orotate [periplasm] => 2 H+ [cytosol] + Orotate [cytosol]
   Genes: WP_029708813.1

103. Phosphatidate transport via ABC system (n-C12:0, periplasm) (PA120abcpp)
   ATP [cytosol] + H2O [cytosol] + 1,2-didodecanoyl-sn-glycerol 3-phosphate [cytosol] => ADP [cytosol] + H+ [cytosol] + Phosphate [cytosol] + 1,2-didodecanoyl-sn-glycerol 3-phosphate [periplasm]
   Genes: WP_029707515.1 or WP_081708626.1

104. Phosphatidate transport via ABC system (n-C14:0, periplasm) (PA140abcpp)
   ATP [cytosol] + H2O [cytosol] + 1,2-ditetradecanoyl-sn-glycerol 3-phosphate [cytosol] => ADP [cytosol] + H+ [cytosol] + Phosphate [cytosol] + 1,2-ditetradecanoyl-sn-glycerol 3-phosphate [periplasm]
   Genes: WP_029707515.1 or WP_081708626.1

105. Phosphatidate transport via ABC system (n-C14:1, periplasm) (PA141abcpp)
   ATP [cytosol] + H2O [cytosol] + 1,2-ditetradec-7-enoyl-sn-glycerol 3-phosphate [cytosol] => ADP [cytosol] + H+ [cytosol] + Phosphate [cytosol] + 1,2-ditetradec-7-enoyl-sn-glycerol 3-phosphate [periplasm]
   Genes: WP_029707515.1 or WP_081708626.1

106. Phosphatidate transport via ABC system (n-C16:0, periplasm) (PA160abcpp)
   ATP [cytosol] + H2O [cytosol] + 1,2-dihexadecanoyl-sn-glycerol 3-phosphate [cytosol] => ADP [cytosol] + H+ [cytosol] + Phosphate [cytosol] + 1,2-dihexadecanoyl-sn-glycerol 3-phosphate [periplasm]
   Genes: WP_029707515.1 or WP_081708626.1

107. Phosphatidate transport via ABC system (n-C16:1, periplasm) (PA161abcpp)
   ATP [cytosol] + H2O [cytosol] + 1,2-dihexadec-9-enoyl-sn-glycerol 3-phosphate [cytosol] => ADP [cytosol] + H+ [cytosol] + Phosphate [cytosol] + 1,2-dihexadec-9-enoyl-sn-glycerol 3-phosphate [periplasm]
   Genes: WP_029707515.1 or WP_081708626.1

108. Phosphatidate transport via ABC system (n-C18:0, periplasm) (PA180abcpp)
   ATP [cytosol] + H2O [cytosol] + 1,2-dioctadecanoyl-sn-glycerol 3-phosphate [cytosol] => ADP [cytosol] + H+ [cytosol] + Phosphate [cytosol] + 1,2-dioctadecanoyl-sn-glycerol 3-phosphate [periplasm]
   Genes: WP_029707515.1 or WP_081708626.1

109. Phosphatidate transport via ABC system (n-C18:1, periplasm) (PA181abcpp)
   ATP [cytosol] + H2O [cytosol] + 1,2-dioctadec-11-enoyl-sn-glycerol 3-phosphate [cytosol] => ADP [cytosol] + H+ [cytosol] + Phosphate [cytosol] + 1,2-dioctadec-11-enoyl-sn-glycerol 3-phosphate [periplasm]
   Genes: WP_029707515.1 or WP_081708626.1

110. Phosphatidylethanolamine transport via ABC system (n-C12:0, periplasm) (PE120abcpp)
   ATP [cytosol] + H2O [cytosol] + Phosphatidylethanolamine (didodecanoyl, n-C12:0) [cytosol] => ADP [cytosol] + H+ [cytosol] + Phosphate [cytosol] + Phosphatidylethanolamine (didodecanoyl, n-C12:0) [periplasm]
   Genes: WP_029707515.1 or WP_081708626.1

111. Phosphatidylethanolamine transport via ABC system (n-C14:0, periplasm) (PE140abcpp)
   ATP [cytosol] + H2O [cytosol] + Phosphatidylethanolamine (ditetradecanoyl, n-C14:0) [cytosol] => ADP [cytosol] + H+ [cytosol] + Phosphate [cytosol] + Phosphatidylethanolamine (ditetradecanoyl, n-C14:0) [periplasm]
   Genes: WP_029707515.1 or WP_081708626.1

112. Phosphatidylethanolamine transport via ABC system (n-C14:1, periplasm) (PE141abcpp)
   ATP [cytosol] + H2O [cytosol] + Phosphatidylethanolamine (ditetradec-7-enoyl, n-C14:1) [cytosol] => ADP [cytosol] + H+ [cytosol] + Phosphate [cytosol] + Phosphatidylethanolamine (ditetradec-7-enoyl, n-C14:1) [periplasm]
   Genes: WP_029707515.1 or WP_081708626.1

113. Phosphatidylethanolamine transport via ABC system (n-C16:0, periplasm) (PE160abcpp)
   ATP [cytosol] + H2O [cytosol] + Phosphatidylethanolamine (dihexadecanoyl, n-C16:0) [cytosol] => ADP [cytosol] + H+ [cytosol] + Phosphate [cytosol] + Phosphatidylethanolamine (dihexadecanoyl, n-C16:0) [periplasm]
   Genes: WP_029707515.1 or WP_081708626.1

114. Phosphatidylethanolamine transport via ABC system (n-C16:1, periplasm) (PE161abcpp)
   ATP [cytosol] + H2O [cytosol] + Phosphatidylethanolamine (dihexadec-9enoyl, n-C16:1) [cytosol] => ADP [cytosol] + H+ [cytosol] + Phosphate [cytosol] + Phosphatidylethanolamine (dihexadec-9enoyl, n-C16:1) [periplasm]
   Genes: WP_029707515.1 or WP_081708626.1

115. Phosphatidylethanolamine transport via ABC system (n-C18:0, periplasm) (PE180abcpp)
   ATP [cytosol] + H2O [cytosol] + Phosphatidylethanolamine (dioctadecanoyl, n-C18:0) [cytosol] => ADP [cytosol] + H+ [cytosol] + Phosphate [cytosol] + Phosphatidylethanolamine (dioctadecanoyl, n-C18:0) [periplasm]
   Genes: WP_029707515.1 or WP_081708626.1

116. Phosphatidylethanolamine transport via ABC system (n-C18:1, periplasm) (PE181abcpp)
   ATP [cytosol] + H2O [cytosol] + Phosphatidylethanolamine (dioctadec-11-enoyl, n-C18:1) [cytosol] => ADP [cytosol] + H+ [cytosol] + Phosphate [cytosol] + Phosphatidylethanolamine (dioctadec-11-enoyl, n-C18:1) [periplasm]
   Genes: WP_029707515.1 or WP_081708626.1

117. Phosphatidylglycerol transport via ABC system (n-C12:0, periplasm) (PG120abcpp)
   ATP [cytosol] + H2O [cytosol] + Phosphatidylglycerol (didodecanoyl, n-C12:0) [cytosol] => ADP [cytosol] + H+ [cytosol] + Phosphate [cytosol] + Phosphatidylglycerol (didodecanoyl, n-C12:0) [periplasm]
   Genes: WP_029707515.1 or WP_081708626.1

118. Phosphatidylglycerol transport via ABC system (n-C14:0, periplasm) (PG140abcpp)
   ATP [cytosol] + H2O [cytosol] + Phosphatidylglycerol (ditetradecanoyl, n-C14:0) [cytosol] => ADP [cytosol] + H+ [cytosol] + Phosphate [cytosol] + Phosphatidylglycerol (ditetradecanoyl, n-C14:0) [periplasm]
   Genes: WP_029707515.1 or WP_081708626.1

119. Phosphatidylglycerol transport via ABC system (n-C14:1, periplasm) (PG141abcpp)
   ATP [cytosol] + H2O [cytosol] + Phosphatidylglycerol (ditetradec-7-enoyl, n-C14:1) [cytosol] => ADP [cytosol] + H+ [cytosol] + Phosphate [cytosol] + Phosphatidylglycerol (ditetradec-7-enoyl, n-C14:1) [periplasm]
   Genes: WP_029707515.1 or WP_081708626.1

120. Phosphatidylglycerol transport via ABC system (n-C16:0, periplasm) (PG160abcpp)
   ATP [cytosol] + H2O [cytosol] + Phosphatidylglycerol (dihexadecanoyl, n-C16:0) [cytosol] => ADP [cytosol] + H+ [cytosol] + Phosphate [cytosol] + Phosphatidylglycerol (dihexadecanoyl, n-C16:0) [periplasm]
   Genes: WP_029707515.1 or WP_081708626.1

121. Phosphatidylglycerol transport via ABC system (n-C16:1, periplasm) (PG161abcpp)
   ATP [cytosol] + H2O [cytosol] + Phosphatidylglycerol (dihexadec-9-enoyl, n-C16:1) [cytosol] => ADP [cytosol] + H+ [cytosol] + Phosphate [cytosol] + Phosphatidylglycerol (dihexadec-9-enoyl, n-C16:1) [periplasm]
   Genes: WP_029707515.1 or WP_081708626.1

122. Phosphatidylglycerol transport via ABC system (n-C18:0, periplasm) (PG180abcpp)
   ATP [cytosol] + H2O [cytosol] + Phosphatidylglycerol (dioctadecanoyl, n-C18:0) [cytosol] => ADP [cytosol] + H+ [cytosol] + Phosphate [cytosol] + Phosphatidylglycerol (dioctadecanoyl, n-C18:0) [periplasm]
   Genes: WP_029707515.1 or WP_081708626.1

123. Phosphatidylglycerol transport via ABC system (n-C18:1, periplasm) (PG181abcpp)
   ATP [cytosol] + H2O [cytosol] + Phosphatidylglycerol (dioctadec-11-enoyl, n-C18:1) [cytosol] => ADP [cytosol] + H+ [cytosol] + Phosphate [cytosol] + Phosphatidylglycerol (dioctadec-11-enoyl, n-C18:1) [periplasm]
   Genes: WP_029707515.1 or WP_081708626.1

124. Phosphatidylglycerophosphate transport via ABC system (n-C12:0, periplasm) (PGP120abcpp)
   ATP [cytosol] + H2O [cytosol] + Phosphatidylglycerophosphate (didodecanoyl, n-C12:0) [cytosol] => ADP [cytosol] + H+ [cytosol] + Phosphate [cytosol] + Phosphatidylglycerophosphate (didodecanoyl, n-C12:0) [periplasm]
   Genes: WP_029707515.1 or WP_081708626.1

125. Phosphatidylglycerophosphate transport via ABC system (n-C14:0, periplasm) (PGP140abcpp)
   ATP [cytosol] + H2O [cytosol] + Phosphatidylglycerophosphate (ditetradecanoyl, n-C14:0) [cytosol] => ADP [cytosol] + H+ [cytosol] + Phosphate [cytosol] + Phosphatidylglycerophosphate (ditetradecanoyl, n-C14:0) [periplasm]
   Genes: WP_029707515.1 or WP_081708626.1

126. Phosphatidylglycerophosphate transport via ABC system (n-C14:1, periplasm) (PGP141abcpp)
   ATP [cytosol] + H2O [cytosol] + Phosphatidylglycerophosphate (ditetradec-7-enoyl, n-C14:1) [cytosol] => ADP [cytosol] + H+ [cytosol] + Phosphate [cytosol] + Phosphatidylglycerophosphate (ditetradec-7-enoyl, n-C14:1) [periplasm]
   Genes: WP_029707515.1 or WP_081708626.1

127. Phosphatidylglycerophosphate transport via ABC system (n-C16:0, periplasm) (PGP160abcpp)
   ATP [cytosol] + H2O [cytosol] + Phosphatidylglycerophosphate (dihexadecanoyl, n-C16:0) [cytosol] => ADP [cytosol] + H+ [cytosol] + Phosphate [cytosol] + Phosphatidylglycerophosphate (dihexadecanoyl, n-C16:0) [periplasm]
   Genes: WP_029707515.1 or WP_081708626.1

128. Phosphatidylglycerophosphate transport via ABC system (n-C16:1, periplasm) (PGP161abcpp)
   ATP [cytosol] + H2O [cytosol] + Phosphatidylglycerophosphate (dihexadec-9-enoyl, n-C16:1) [cytosol] => ADP [cytosol] + H+ [cytosol] + Phosphate [cytosol] + Phosphatidylglycerophosphate (dihexadec-9-enoyl, n-C16:1) [periplasm]
   Genes: WP_029707515.1 or WP_081708626.1

129. Phosphatidylglycerophosphate transport via ABC system (n-C18:0, periplasm) (PGP180abcpp)
   ATP [cytosol] + H2O [cytosol] + Phosphatidylglycerophosphate (dioctadecanoyl, n-C18:0) [cytosol] => ADP [cytosol] + H+ [cytosol] + Phosphate [cytosol] + Phosphatidylglycerophosphate (dioctadecanoyl, n-C18:0) [periplasm]
   Genes: WP_029707515.1 or WP_081708626.1

130. Phosphatidylglycerophosphate transport via ABC system (n-C18:1, periplasm) (PGP181abcpp)
   ATP [cytosol] + H2O [cytosol] + Phosphatidylglycerophosphate (dioctadec-11-enoyl, n-C18:1) [cytosol] => ADP [cytosol] + H+ [cytosol] + Phosphate [cytosol] + Phosphatidylglycerophosphate (dioctadec-11-enoyl, n-C18:1) [periplasm]
   Genes: WP_029707515.1 or WP_081708626.1

131. Phosphate transport in via three Na+ symporter (periplasm) (PIt7ipp)
   3 Sodium [periplasm] + Phosphate [periplasm] => 3 Sodium [cytosol] + Phosphate [cytosol]
   Genes: WP_029707126.1

132. Inorganic diphosphatase (one proton translocation) (periplasm) (PPA_1pp), EC 3.6.1.1
   H2O [cytosol] + Diphosphate [cytosol] => 2 Phosphate [cytosol] + H+ [periplasm]
   Genes: WP_029705817.1

133. H+/Propionate symporter (periplasm) (PPAt2pp)
   H+ [periplasm] + Propionate (n-C3:0) [periplasm] => H+ [cytosol] + Propionate (n-C3:0) [cytosol]
   Genes: WP_076069520.1

134. Na+/Propionate symporter (periplasm) (PPAt4pp)
   Sodium [periplasm] + Propionate (n-C3:0) [periplasm] => Sodium [cytosol] + Propionate (n-C3:0) [cytosol]
   Genes: WP_076069520.1

135. 3-phenylpropionate transport via proton symport, reversible (periplasm) (PPPNt2rpp)
   H+ [periplasm] + Phenylpropanoate [periplasm] <=> H+ [cytosol] + Phenylpropanoate [cytosol]
   Genes: WP_029705934.1

136. L-proline transport via ABC system (periplasm) (PROabcpp)
   ATP [cytosol] + H2O [cytosol] + L-Proline [periplasm] => ADP [cytosol] + H+ [cytosol] + Phosphate [cytosol] + L-Proline [cytosol]
   Genes: (WP_029706002.1 and WP_029706003.1 and WP_029706005.1 and WP_029706006.1) or (WP_029707191.1 and WP_029707192.1 and WP_029707193.1 and WP_029707194.1 and WP_029707196.1)

137. L-proline reversible transport via proton symport (periplasm) (PROt2rpp)
   H+ [periplasm] + L-Proline [periplasm] <=> H+ [cytosol] + L-Proline [cytosol]
   Genes: WP_029706214.1

138. L-Prolinylglycine (Pro-Gly) transport via ABC system (periplasm) (PROGLYabcpp)
   ATP [cytosol] + H2O [cytosol] + L-Prolinylglycine [periplasm] => ADP [cytosol] + H+ [cytosol] + Phosphate [cytosol] + L-Prolinylglycine [cytosol]
   Genes: (WP_029707689.1 and WP_029707691.1 and WP_029707692.1 and WP_029707693.1 and WP_051391873.1) or (WP_029707691.1 and WP_029707692.1 and WP_029707693.1 and WP_051391873.1 and WP_076069545.1)

139. Putrescine transport via ABC system (periplasm) (PTRCabcpp), EC 3.6.3.31
   ATP [cytosol] + H2O [cytosol] + Putrescine [periplasm] => ADP [cytosol] + H+ [cytosol] + Phosphate [cytosol] + Putrescine [cytosol]
   Genes: WP_029708434.1 or (WP_029707673.1 and WP_029707674.1 and WP_029707675.1 and WP_029707676.1) or (WP_029707673.1 and WP_029707674.1 and WP_029707675.1 and WP_029707678.1) or (WP_029708431.1 and WP_029708434.1 and WP_029709181.1 and WP_029709183.1)

140. Pyridoxamine import (PYDAMtpp)
   Pyridoxamine [periplasm] => Pyridoxamine [cytosol]

141. Pyridoxine import (PYDXNtpp)
   Pyridoxine [periplasm] => Pyridoxine [cytosol]

142. Pyruvate transport via sodium symport (PYRt4pp)
   Sodium [periplasm] + Pyruvate [periplasm] => Sodium [cytosol] + Pyruvate [cytosol]
   Genes: WP_076069520.1

143. D-ribose transport via ABC system (periplasm) (RIBabcpp), EC 3.6.3.17
   ATP [cytosol] + H2O [cytosol] + D-Ribose [periplasm] => ADP [cytosol] + H+ [cytosol] + Phosphate [cytosol] + D-Ribose [cytosol]
   Genes: WP_029709747.1 or (WP_029707956.1 and WP_029707958.1 and WP_029707959.1) or (WP_029707985.1 and WP_029709747.1 and WP_076069787.1) or (WP_029707956.1 and WP_029707958.1 and WP_029707959.1 and WP_051391901.1)

144. Salmochelin S4 transport via ABC system periplasm (SALCHS4abcpp)
   ATP [cytosol] + H2O [cytosol] + Salmochelin-S4 [cytosol] => ADP [cytosol] + H+ [cytosol] + Phosphate [cytosol] + Salmochelin-S4 [periplasm]
   Genes: WP_029708097.1

145. Shikimate transport in via proton symport (periplasm) (SKMt2pp)
   H+ [periplasm] + Shikimate [periplasm] => H+ [cytosol] + Shikimate [cytosol]
   Genes: WP_029706468.1

146. Sulfite transport via ABC system (periplasm) (SO3abcpp)
   ATP [cytosol] + H2O [cytosol] + Sulfite [periplasm] => ADP [cytosol] + H+ [cytosol] + Phosphate [cytosol] + Sulfite [cytosol]
   Genes: WP_029706368.1 and WP_029706369.1 and WP_029706370.1 and WP_029706410.1

147. Succinate transport via proton symport (2 H) (periplasm) (SUCCt2_2pp)
   2 H+ [periplasm] + Succinate [periplasm] => 2 H+ [cytosol] + Succinate [cytosol]
   Genes: WP_029708813.1

148. Sucrose transport via PEP:Pyr  (periplasm) (SUCptspp)
   Phosphoenolpyruvate [cytosol] + Sucrose [periplasm] => Pyruvate [cytosol] + Sucrose 6-phosphate [cytosol]

149. Sulfoacetate transport via ABC system (periplasm) (SULFACabcpp)
   ATP [cytosol] + H2O [cytosol] + Sulfoacetate [periplasm] => ADP [cytosol] + H+ [cytosol] + Phosphate [cytosol] + Sulfoacetate [cytosol]
   Genes: WP_029706403.1 and WP_037246687.1 and WP_081708555.1

150. T4HCINNM transport via diffusion  periplasm (T4HCINNMtpp)
   Trans 4 Hydroxycinnamate [periplasm] <=> Trans 4 Hydroxycinnamate [cytosol]

151. D Tartrate facilitated transport periplasm (TARTRDtpp)
   D-tartrate [periplasm] <=> D-tartrate [cytosol]

152. Taurine transport via ABC system (periplasm) (TAURabcpp), EC 3.6.3.36
   ATP [cytosol] + H2O [cytosol] + Taurine [periplasm] => ADP [cytosol] + H+ [cytosol] + Phosphate [cytosol] + Taurine [cytosol]
   Genes: (WP_029706391.1 and WP_029706392.1 and WP_029706393.1) or (WP_029706403.1 and WP_029706408.1 and WP_037246687.1)

153. Thiamine transport via ABC system (periplasm) (THMabcpp)
   ATP [cytosol] + H2O [cytosol] + Thiamin [periplasm] => ADP [cytosol] + H+ [cytosol] + Phosphate [cytosol] + Thiamin [cytosol]

154. Thymidine transport in via proton symport (periplasm) (THMDt2pp)
   H+ [periplasm] + Thymidine [periplasm] <=> H+ [cytosol] + Thymidine [cytosol]

155. L-threonine transport via ABC system (periplasm) (THRabcpp)
   ATP [cytosol] + H2O [cytosol] + L-Threonine [periplasm] => ADP [cytosol] + H+ [cytosol] + Phosphate [cytosol] + L-Threonine [cytosol]
   Genes: (WP_029705401.1 and WP_029705673.1 and WP_029707157.1 and WP_029707159.1 and WP_051391726.1) or (WP_029707157.1 and WP_029707158.1 and WP_029707159.1 and WP_029707160.1 and WP_029709549.1)

156. L-valine transport via ABC system (periplasm) (VALabcpp)
   ATP [cytosol] + H2O [cytosol] + L-Valine [periplasm] => ADP [cytosol] + H+ [cytosol] + Phosphate [cytosol] + L-Valine [cytosol]
   Genes: (WP_029706002.1 and WP_029706003.1 and WP_029706005.1 and WP_029706006.1) or (WP_029705289.1 and WP_029707157.1 and WP_029707158.1 and WP_029707464.1 and WP_029709549.1) or (WP_029705401.1 and WP_029705673.1 and WP_029707157.1 and WP_029707159.1 and WP_051391726.1) or (WP_029705404.1 and WP_029705407.1 and WP_029705408.1 and WP_029706316.1 and WP_029707159.1) or (WP_029707157.1 and WP_029707158.1 and WP_029707159.1 and WP_029707160.1 and WP_029709549.1)

157. D-xylose transport via ABC system (periplasm) (XYLabcpp)
   ATP [cytosol] + H2O [cytosol] + D-Xylose [periplasm] => ADP [cytosol] + H+ [cytosol] + Phosphate [cytosol] + D-Xylose [cytosol]
   Genes: WP_029706512.1 and WP_029706513.1 and WP_029707930.1

158. L-xylulose transport in via proton symport (periplasm) (XYLUt2pp)
   H+ [periplasm] + L-Xylulose [periplasm] => H+ [cytosol] + L-Xylulose [cytosol]
   Genes: (WP_029706067.1 and WP_029706068.1 and WP_051391708.1) or (WP_029706068.1 and WP_029708593.1 and WP_051391708.1)

159. L-arginine transport via ABC system (periplasm) (ARGabcpp), EC 3.6.3.21
   ATP [cytosol] + H2O [cytosol] + L-Arginine [periplasm] => ADP [cytosol] + L-Arginine [cytosol] + H+ [cytosol] + Phosphate [cytosol]
   Genes: (WP_029705908.1 and WP_029706473.1) or (WP_029706002.1 and WP_029706003.1 and WP_029706005.1 and WP_029706006.1) or (WP_029709702.1 and WP_029709704.1 and WP_029709705.1 and WP_029709706.1)

160. Arginine/ornithine antiporter (periplasm) (ARGORNt7pp)
   Ornithine [cytosol] + L-Arginine [periplasm] <=> L-Arginine [cytosol] + Ornithine [periplasm]
   Genes: WP_029708612.1

161. L-arginine transport out via proton antiport (cytoplasm to periplasm) (ARGt3pp)
   L-Arginine [cytosol] + H+ [periplasm] => H+ [cytosol] + L-Arginine [periplasm]
   Genes: WP_029709267.1

162. Ornithine transport via ABC system (periplasm) (ORNabcpp), EC 3.6.3.21
   ATP [cytosol] + H2O [cytosol] + Ornithine [periplasm] => ADP [cytosol] + H+ [cytosol] + Ornithine [cytosol] + Phosphate [cytosol]
   Genes: WP_029709702.1 and WP_029709704.1 and WP_029709705.1 and WP_029709706.1

163. Lysine/Cadaverine antiporter (periplasm) (CADVtpp)
   1,5-Diaminopentane [cytosol] + H+ [periplasm] + L-Lysine [periplasm] => H+ [cytosol] + L-Lysine [cytosol] + 1,5-Diaminopentane [periplasm]

164. L-lysine transport out via proton antiport (cytoplasm to periplasm) (LYSt3pp)
   L-Lysine [cytosol] + H+ [periplasm] => H+ [cytosol] + L-Lysine [periplasm]
   Genes: WP_029705465.1 or WP_029709267.1

165. L-lysine transport via ABC system (periplasm) (LYSabcpp), EC 3.6.3.21
   ATP [cytosol] + H2O [cytosol] + L-Lysine [periplasm] => ADP [cytosol] + H+ [cytosol] + L-Lysine [cytosol] + Phosphate [cytosol]
   Genes: (WP_029705908.1 and WP_029706473.1) or (WP_029709702.1 and WP_029709704.1 and WP_029709705.1 and WP_029709706.1)

166. Chromate transport via ABC system (periplasm) (CRO4abcpp)
   ATP [cytosol] + H2O [cytosol] + Chromate [periplasm] => ADP [cytosol] + H+ [cytosol] + Phosphate [cytosol] + Chromate [cytosol]
   Genes: WP_029706368.1 and WP_029706369.1 and WP_029706370.1 and WP_029706410.1

167. Chromate transport out via proton antiport (cytoplasm to periplasm) (CRO4t3pp)
   H+ [periplasm] + Chromate [cytosol] => H+ [cytosol] + Chromate [periplasm]
   Genes: WP_029706999.1 and WP_037247001.1

168. L-cysteine uptake via ABC system (periplasm) (CYSabcpp), EC 3.6.3.21
   ATP [cytosol] + H2O [cytosol] + L-Cysteine [periplasm] => ADP [cytosol] + L-Cysteine [cytosol] + H+ [cytosol] + Phosphate [cytosol]
   Genes: WP_029705908.1 and WP_029706474.1 and WP_029706476.1

169. L-cysteine export via facilitated transport (CYStpp)
   L-Cysteine [cytosol] => L-Cysteine [periplasm]
   Genes: WP_029708445.1 or WP_029709305.1

170. Melibiose transport in via symport (periplasm) (MELIBt2pp)
   H+ [periplasm] + Melibiose [periplasm] => H+ [cytosol] + Melibiose [cytosol]

171. Melibiose transport in via antiport (periplasm) (MELIBt3ipp)
   Melibiose [cytosol] + H+ [periplasm] => H+ [cytosol] + Melibiose [periplasm]
   Genes: WP_029708243.1 or WP_029709354.1 or WP_051391867.1

172. Spermidine transport via ABC system (periplasm) (SPMDabcpp), EC 3.6.3.31
   ATP [cytosol] + H2O [cytosol] + Spermidine [periplasm] => ADP [cytosol] + H+ [cytosol] + Phosphate [cytosol] + Spermidine [cytosol]
   Genes: WP_029708431.1 and WP_029708434.1 and WP_029709181.1 and WP_029709183.1

173. Spermidine transport out via proton antiport (periplasm) (SPMDt3pp)
   Spermidine [cytosol] + H+ [periplasm] => H+ [cytosol] + Spermidine [periplasm]